A KEGG organism pathway
Organism: Capnocytophaga endodontalis (Prokaryotes > Bacteria > Bacteroidota > Capnocytophaga)
Genes are placed on KEGG's reference pathway by orthology. The organism may not use every step.
Only part of this genome's gene assignments is listed here.

Reactions
* Nitrite => Nitric oxide. Nitric oxide + H2O + Ferricytochrome c <=> Nitrite + Ferrocytochrome c + H+ (R00783, EC 1.7.2.1). Catalysed by nitrite reductase (NO-forming): nirK (CBG49_08855).
* Nitrite => Nitric oxide. Nitric oxide + H2O + Oxidized azurin <=> Nitrite + Reduced azurin + H+ (R00785, EC 1.7.2.1). Catalysed by nitrite reductase (NO-forming): nirK.
* Nitric oxide => Nitrous oxide. 2 Nitric oxide + 2 Ferrocytochrome c + 2 H+ <=> Nitrous oxide + 2 Ferricytochrome c + H2O (R00294, EC 1.7.2.5). Catalysed by nitric oxide reductase subunit B: CBG49_11265.
* Nitrite => Ammonia. Ammonia + 2 H2O + 6 Ferricytochrome c <=> Nitrite + 6 Ferrocytochrome c + 6 H+ (R05712, EC 1.7.2.2). Catalysed by nitrite reductase (cytochrome c-552): CBG49_04170; cytochrome c nitrite reductase small subunit: nrfH (CBG49_04165).
* Ammonia => L-Glutamine. ATP + L-Glutamate + Ammonia <=> ADP + Orthophosphate + L-Glutamine (R00253, EC 6.3.1.2). Catalysed by glutamine synthetase: CBG49_02455.
* L-Glutamate <=> Ammonia. L-Glutamate + NADP+ + H2O <=> 2-Oxoglutarate + Ammonia + NADPH + H+ (R00248, EC 1.4.1.4). Catalysed by glutamate dehydrogenase (NADP+): CBG49_03510.
* CO2 => HCO3-. HCO3- + H+ <=> CO2 + H2O (R10092, EC 4.2.1.1). Catalysed by carbonic anhydrase: CBG49_00720.

The pathway described above: Nitrogen metabolism - Capnocytophaga endodontalis
KEGG pathway capn00910
Class: Metabolism > Energy metabolism
